Peptidoglycan biosynthesis in Phytoactinopolyspora halophila

Class: Cell wall biogenesis. Proteins placed by automatic annotation (unreviewed entries).

Member: D-alanine--D-alanine ligase (EC 6.3.2.4). Genes: ddl (DPM12_18905, A0A329QFY9), ddl (DPM12_10710, A0A329QQU3)
  2 D-alanine + ATP = D-alanyl-D-alanine + ADP + phosphate + H(+) [RHEA:11224]
Member: UDP-N-acetylmuramate dehydrogenase (EC 1.3.1.98). Genes: murB (DPM12_20610, A0A329QBF6)
  UDP-N-acetyl-alpha-D-muramate + NADP(+) = UDP-N-acetyl-3-O-(1-carboxyvinyl)-alpha-D-glucosamine + NADPH + H(+) [RHEA:12248]
Member: glutamate racemase (EC 5.1.1.3). Genes: murI (DPM12_00495, A0A329R2L4)
  L-glutamate = D-glutamate [RHEA:12813]
Member: UDP-N-acetylmuramoyl-L-alanine--D-glutamate ligase (EC 6.3.2.9). Genes: murD (DPM12_06935, A0A329QVM9)
  UDP-N-acetyl-alpha-D-muramoyl-L-alanine + D-glutamate + ATP = UDP-N-acetyl-alpha-D-muramoyl-L-alanyl-D-glutamate + ADP + phosphate + H(+) [RHEA:16429]
Member: UDP-N-acetylglucosamine 1-carboxyvinyltransferase (EC 2.5.1.7). Genes: murA (DPM12_09985, A0A329QRH8)
  phosphoenolpyruvate + UDP-N-acetyl-alpha-D-glucosamine = UDP-N-acetyl-3-O-(1-carboxyvinyl)-alpha-D-glucosamine + phosphate [RHEA:18681]
Member: UDP-N-acetylmuramate--L-alanine ligase (EC 6.3.2.8). Genes: murC (DPM12_06920, A0A329QYG7)
  UDP-N-acetyl-alpha-D-muramate + L-alanine + ATP = UDP-N-acetyl-alpha-D-muramoyl-L-alanine + ADP + phosphate + H(+) [RHEA:23372]
Member: UDP-N-acetylmuramoyl-L-alanyl-D-glutamate--2,6-diaminopimelate ligase (EC 6.3.2.13). Genes: murE (DPM12_06950, A0A329QW72)
  UDP-N-acetyl-alpha-D-muramoyl-L-alanyl-D-glutamate + meso-2,6-diaminopimelate + ATP = UDP-N-acetyl-alpha-D-muramoyl-L-alanyl-gamma-D-glutamyl-meso-2,6-diaminopimelate + ADP + phosphate + H(+) [RHEA:23676]
Member: UDP-N-acetylmuramoyl-tripeptide--D-alanyl-D-alanine ligase (EC 6.3.2.10). Genes: murF (DPM12_06945, A0A329QVL2)
  D-alanyl-D-alanine + UDP-N-acetyl-alpha-D-muramoyl-L-alanyl-gamma-D-glutamyl-meso-2,6-diaminopimelate + ATP = UDP-N-acetyl-alpha-D-muramoyl-L-alanyl-gamma-D-glutamyl-meso-2,6-diaminopimeloyl-D-alanyl-D-alanine + ADP + phosphate + H(+) [RHEA:28374]
Member: phospho-N-acetylmuramoyl-pentapeptide-transferase (EC 2.7.8.13). Genes: mraY (DPM12_06940, A0A329QWK9)
  UDP-N-acetyl-alpha-D-muramoyl-L-alanyl-gamma-D-glutamyl-meso-2,6-diaminopimeloyl-D-alanyl-D-alanine + di-trans,octa-cis-undecaprenyl phosphate = di-trans,octa-cis-undecaprenyl diphospho-N-acetyl-alpha-D-muramoyl-L-alanyl-D-glutamyl-meso-2,6-diaminopimeloyl-D-alanyl-D-alanine + UMP [RHEA:28386]
Member: undecaprenyldiphospho-muramoylpentapeptide beta-N-acetylglucosaminyltransferase (EC 2.4.1.227). Genes: murG (DPM12_06925, A0A329QW69)
  di-trans,octa-cis-undecaprenyl diphospho-N-acetyl-alpha-D-muramoyl-L-alanyl-D-glutamyl-meso-2,6-diaminopimeloyl-D-alanyl-D-alanine + UDP-N-acetyl-alpha-D-glucosamine = di-trans,octa-cis-undecaprenyl diphospho-[N-acetyl-alpha-D-glucosaminyl-(1->4)]-N-acetyl-alpha-D-muramoyl-L-alanyl-D-glutamyl-meso-2,6-diaminopimeloyl-D-alanyl-D-alanine + UDP + H(+) [RHEA:31227]
Other members. Genes: DPM12_03070 (A0A329QZV3), DPM12_04105 (A0A329R2J6), DPM12_01820 (A0A329R365)
